Menaquinone biosynthesis in Lautropia mirabilis NCTC12852

Genome GCF_900637555.1 (Betaproteobacteria); 5 of 12 orthologous groups present.

- MenF, Isochorismate synthase (COG1169; EC 5.4.4.2): EL249_RS12475 (WP_005671830.1, 395 aa)
  chorismate = isochorismate
- MenH, 2-succinyl-6-hydroxy-2,4-cyclohexadiene-1-carboxylate synthase (COG0596; EC 4.2.99.20): EL249_RS05110 (WP_005673928.1, 503 aa), EL249_RS09750 (WP_005672768.1, 243 aa), EL249_RS11560 (WP_005672158.1, 272 aa)
  5-enolpyruvoyl-6-hydroxy-2-succinyl-cyclohex-3-ene-1-carboxylate = (1R,6R)-6-hydroxy-2-succinyl-cyclohexa-2,4-diene-1-carboxylate + pyruvate
- MenE/FadK, O-succinylbenzoic acid-CoA ligase (COG0318; EC 6.2.1.26): EL249_RS11805 (WP_005672072.1, 580 aa), EL249_RS13000 (WP_050782002.1, 572 aa), EL249_RS13555 (WP_005673264.1, 574 aa), EL249_RS13560 (WP_005673253.1, 2788 aa)
  2-succinylbenzoate + ATP + CoA = 2-succinylbenzoyl-CoA + AMP + diphosphate
- FadM, 1,4-dihydroxy-2-naphthoyl-CoA hydrolase (COG0824; EC 3.1.2.28): EL249_RS12365 (WP_005671876.1, 149 aa)
  1,4-dihydroxy-2-naphthoyl-CoA + H2O = 1,4-dihydroxy-2-naphthoate + CoA + H(+)
- MenA, 1,4-dihydroxy-2-naphthoate polyprenyltransferase (COG1575; EC 2.5.1.74): EL249_RS08895 (WP_005673013.1, 298 aa)
  an all-trans-polyprenyl diphosphate + 1,4-dihydroxy-2-naphthoate + H(+) = a 2-demethylmenaquinol + CO2 + diphosphate
Not found in this genome: MenD (COG1165), MenC (COG1441), MenB (COG0447), MqnA (COG1427), Add (COG1816), MtnN (COG0775), MqnD (COG2107)
